# spermatogenic failure 92

Organism: Mus musculus
Source: Rat Genome Database disease ontology annotations
Evidence codes: ISO sequence orthology

A spermatogenic failure characterized by asthenozoospermia that has material basis in homozygous mutation in the LRRC23 gene on chromosome 12p13.31.

Genes annotated directly (1):
- Lrrc23 (leucine rich repeat containing 23): ISO from ClinVar; ISO from OMIM

Identifier: DOID:0070591
Synonyms: SPGF92
Parent terms: is a autosomal recessive disease; is a spermatogenic failure
